Metabolism of polyamines

Organism: Xenopus tropicalis
Source: Reactome R-XTR-351202; GO: polyamine metabolic process (GO:0006595)

Inferred computationally, by protein orthology, from the curated human pathway; names of forms and residue numbers follow that pathway's proteins.

Evidence (PubMed): 12686127, 15784477, 11564948

Part of: Amino acid and derivative metabolism
Child pathways:
- Agmatine biosynthesis
- Regulation of ornithine decarboxylase (ODC)
- Interconversion of polyamines

Steps in order:

Reaction 1: ODC dimerizes
2 PXLP-K69-ODC1 => PXLP-K69-ODC1 dimer
Takes place in: cytosol
Catalyst: PXLP-K69-ODC1, ornithine decarboxylase activator activity
Inhibited by: ODC:OAZ complex
Where:
  PXLP-K69-ODC1: with N6-pyridoxal phosphate-L-lysine at 69
  PXLP-K69-ODC1 dimer = complex of 2 PXLP-K69-ODC1
  ODC:OAZ complex = complex of PXLP-K69-ODC1, OAZ
  OAZ = any of OAZ1, OAZ2
Evidence (PubMed): 10623504
Followed by: step 2

Reaction 2: ornithine => putrescine + CO2
L-Orn + H+ => Putrescine + CO2
Takes place in: cytosol
Catalyst: PXLP-K69-ODC1 dimer, ornithine decarboxylase activity (EC 4.1.1.17)
Where:
  L-Orn = L-ornithinium(1+)
  Putrescine = 1,4-butanediammonium
Evidence (PubMed): 10623504, 17407445
Followed by: step 4

Reaction 3: S-Adenosyl methionine <=> Decarboxylated-Adenosyl methionine + CO2
H+ + SAM => SAM + CO2
Takes place in: cytosol
Catalyst: AMD1(1-67), adenosylmethionine decarboxylase activity (EC 4.1.1.50)
Where:
  SAM = S-adenosyl-L-methionine zwitterion
Evidence (PubMed): 11583147, 10029540
Follows, from another pathway: MAT1A multimers transfer Ado from ATP to L-Met (in Sulfur amino acid metabolism)
Followed by: step 4, step 5

Reaction 4: Putrescine + dc-Adenosyl methionine => Spermidine + 5'-methylthioadenosine
Putrescine + SAM => SPM + H+ + MTAD
Takes place in: cytosol
Catalyst: SRM, spermidine synthase activity (EC 2.5.1.16)
Where:
  SPM = spermidine(3+)
  MTAD = 5'-S-methyl-5'-thioadenosine
Evidence (PubMed): 2069720, 17585781
Follows, from another pathway: agmatine + H2O => urea + putrescine (in Agmatine biosynthesis)
Followed by: step 5
Leads on, in another pathway, to: Spermidine => N-acetylated spermidine (in Interconversion of polyamines); MTA is cleaved and phosphorylated (in Methionine salvage pathway)

Reaction 5: dc-Adenosyl methionine + Spermidine => Spermine + 5'-methylthioadenosine
SAM + SPM => H+ + SPN + MTAD
Takes place in: cytosol
Catalyst: SMS, spermine synthase activity (EC 2.5.1.22)
Where:
  SPN = spermine(4+)
Evidence (PubMed): 18367445, 7546290
Leads on, in another pathway, to: Spermine => N-acetylated spermine (in Interconversion of polyamines); MTA is cleaved and phosphorylated (in Methionine salvage pathway)

Participating genes (sub-pathways included) (37): agmat, amd1, azin1, azin2, nqo1, oaz1, oaz2, odc1, psma1, psma2, psma3, psma4, psma5, psma6, psma7, psmb1, psmb2, psmc1, psmc2, psmc3, psmc4, psmc5, psmc6, psmd1, psmd11, psmd12, psmd13, psmd14, psmd2, psmd3, psmd6, psmd7, psmd8, sat1, smox, sms, srm